MapMan bin: Photosynthesis > photorespiration > glycerate kinase
Species: Saccharum spontaneum
Database: MapMan bin assignment (PLAZA 5.0)
Identifier: 1.3.7
Parent bin: Photosynthesis > photorespiration

Genes assigned to this bin (3):
- Sspon.07G0016270-1A
- Sspon.07G0016270-2B
- Sspon.07G0016270-3C
